Organism: Populus trichocarpa
Source: MapMan bin assignment (PLAZA 5.0)

Canonical component alpha (2):
LOC7476677, LOC7491983

Non-canonical component alpha (8):
LOC7454004, LOC7476791, LOC7456407, LOC18097863, LOC7456103, LOC7473119, LOC7492144, LOC18105601

Component beta (2):
LOC7456380 LOC7469987

Component gamma (7):
LOC127904360, LOC7480009, LOC7469163, LOC7463147, LOC7463707, LOC18100327, LOC7476870

MapMan bin: Multi-process regulation > G-protein-dependent signalling > heterotrimeric G-protein complex
Identifier: 27.9.2
Parent bin: Multi-process regulation > G-protein-dependent signalling
Child terms with annotated genes: Multi-process regulation > G-protein-dependent signalling > heterotrimeric G-protein complex > canonical component alpha (GPA) (2); Multi-process regulation > G-protein-dependent signalling > heterotrimeric G-protein complex > non-canonical component alpha (XLG) (8); Multi-process regulation > G-protein-dependent signalling > heterotrimeric G-protein complex > component beta (2); Multi-process regulation > G-protein-dependent signalling > heterotrimeric G-protein complex > component gamma (7)
